Organism: Drosophila melanogaster

Inferred computationally, by protein orthology, from the curated human pathway; names of forms and residue numbers follow that pathway's proteins.

Steps:

Step 1. MBD2 binds methylcytosine in chromatin
MBD-like(1-411) + Chromatin with H3K9me2, 5mC → Chromatin (H3K9me2, 5mC):MBD2
Compartment: nucleoplasm
Where:
  Chromatin with H3K9me2, 5mC = complex of methylated DNA, Nucleosome with H3K9me2
  Nucleosome with H3K9me2 = complex of 2 His4:CG33889, 2 Histone H2B, 2 Histone H2A, 2 Histone H3 dimethylated at lysine-9
  Histone H2B = any of His2B(2-126)
  Histone H2A = any of His2Av
  Histone H3 dimethylated at lysine-9 = any of His3:CG33845(2-136) {N6,N6-dimethyl-L-lysine at 10}, Homologues of Me2K-10-H3F3A
  Homologues of Me2K-10-H3F3A = any of His3.3A {N6,N6-dimethyl-L-lysine at 10}, His3.3B {N6,N6-dimethyl-L-lysine at 10}
  Chromatin (H3K9me2, 5mC):MBD2 = complex of MBD-like(1-411), Chromatin with H3K9me2, 5mC
References, PMID: 10471499, 14610093

Participating genes (7): His2Av, His2B, His3, His3.3A, His3.3B, His4, MBD-like

Pathway: NoRC negatively regulates rRNA expression
Reactome R-DME-427413; GO: rDNA heterochromatin formation (GO:0000183)

Parent pathway: Negative epigenetic regulation of rRNA expression

References, PMID: 17613545, 18631128, 23063748, 11583633, 17439825, 18616426